MapMan bin: Protein modification > phosphorylation > TKL kinase superfamily > URK kinase families > URK-1 kinase
Species: Arabidopsis thaliana
Database: MapMan bin assignment (Mercator4 X4, Ensembl Plants 39)
Identifier: 18.8.1.29.1
Parent bin: Protein modification > phosphorylation > TKL kinase superfamily > URK kinase families

Genes assigned to this bin (3):
- AT1G49730 (Protein kinase superfamily protein)
- AT3G19300 (Protein kinase superfamily protein)
- AT5G22050 (Protein kinase superfamily protein)
